N(7)-methylguanine-tRNA biosynthesis in Streptomyces caeruleatus

Class: tRNA modification. Proteins placed by automatic annotation (unreviewed entries).

Member: tRNA (guanine(46)-N(7))-methyltransferase (EC 2.1.1.33). Genes: trmB (AQJ67_41595, A0A101TGG2)
  guanosine(46) in tRNA + S-adenosyl-L-methionine = N(7)-methylguanosine(46) in tRNA + S-adenosyl-L-homocysteine [RHEA:42708]
